Pathway: ABC transporters - Rhodocyclaceae bacterium Thauera-like
KEGG pathway rbh02010
Organism: Rhodocyclaceae bacterium Thauera-like (Prokaryotes > Bacteria > Betaproteobacteria > unclassified Rhodocyclaceae)
Derived from the reference map by orthology, which does not show that the pathway is active here.
Class: Environmental Information Processing > Membrane transport

The ATP-binding cassette (ABC) transporters form one of the largest known protein families, and are widespread in bacteria, archaea, and eukaryotes. They couple ATP hydrolysis to active transport of a wide variety of substrates such as ions, sugars, lipids, sterols, peptides, proteins, and drugs. The structure of a prokaryotic ABC transporter usually consists of three components; typically two integral membrane proteins each having six transmembrane segments, two peripheral proteins that bind and hydrolyze ATP, and a periplasmic (or lipoprotein) substrate-binding protein. Many of the genes for the three components form operons as in fact observed in many bacterial and archaeal genomes. On the other hand, in a typical eukaryotic ABC transporter, the membrane spanning protein and the ATP-binding protein are fused, forming a multi-domain protein with the membrane-spanning domain (MSD) and the nucleotide-binding domain (NBD).

[Interactions and regulation (reference wiring, genes placed by orthology)]
- Orthophosphate is linked to the complex of B4966_04535 [pstB] + B4966_04530 [pstA] + B4966_04525 [pstC] + B4966_04520 [pstS] (relation type not given).
- Tungstate is linked to the complex of B4966_01430 [tupC] + B4966_01425 [tupB] + B4966_01435 [tupA] (relation type not given).
- Nitrate/Nitrite/Cyanate is linked to the complex of B4966_03125 [nrtC] + B4966_03120 [nrtB] (relation type not given).
- Lipopolysaccharide is linked to the complex of B4966_12825 [wzt] + B4966_12820 [wzm] (relation type not given).
- Fe3+ is linked to the complex of B4966_08845 [afuC]/B4966_09495 [afuC] + B4966_08840 [afuB]/B4966_09490 [afuB] + B4966_09500 [afuA]/B4966_05295 [afuA] (relation type not given).
- Molybdate is linked to the complex of B4966_14210 [modC] + B4966_14215 [modB] + B4966_14220 [modA] (relation type not given).
- L-Amino acid is linked to the complex of glnQ + B4966_14685 [aapM] + B4966_14680 [aapQ] + B4966_14675 [aapJ] (relation type not given).
- Lipoprotein is linked to the complex of B4966_05525 [lolD] + B4966_05520 [lolC_E_F] (relation type not given).
- Lipopolysaccharide is linked to the complex of B4966_14315 [lptB] + B4966_08395 [lptG] + B4966_08400 [lptF] (relation type not given).
- Heme is linked to the complex of B4966_13680 [ccmA] + B4966_13675 [ccmB] + B4966_13670 [ccmC] (relation type not given).
- L-Valine/L-Leucine/L-Isoleucine is linked to the complex of B4966_14655 [livF] group (B4966_14655 [livF], B4966_14805 [livF], B4966_02095 [livF], B4966_01250 [livF], B4966_02925 [livF]) + B4966_01245 [livG] group (B4966_01245 [livG], B4966_02075 [livG], B4966_02930 [livG], B4966_14650 [livG], B4966_14800 [livG]) + B4966_14665 [livM] group (B4966_01245 [livG], B4966_14665 [livM], B4966_02085 [livM], B4966_00840 [livM], B4966_02935 [livM]) + B4966_02080 [livH] group (B4966_02080 [livH], B4966_00845 [livH], B4966_01240 [livH], B4966_02940 [livH], B4966_14660 [livH]) + B4966_00835 [livK] group (B4966_00835 [livK], B4966_06275 [livK], B4966_02090 [livK], B4966_01235 [livK], B4966_11500 [livK], B4966_12155 [livK], B4966_02945 [livK], B4966_14670 [livK]) (relation type not given).
- D-Methionine is linked to the complex of B4966_02920 [metN] + B4966_02915 [metI] + B4966_02910 [metQ] (relation type not given).
- Urea is linked to the complex of B4966_08705 [urtE] + B4966_04950 [urtD] + B4966_04945 [urtC] + B4966_04940 [urtB] + B4966_04935 [urtA] (relation type not given).
- Phospholipid is linked to the complex of B4966_07005 [mlaF]/B4966_11735 [mlaF] + B4966_07000 [mlaE]/B4966_11730 [mlaE] + B4966_11715 [mlaC] + B4966_07010 [mlaD]/B4966_11725 [mlaD] + B4966_11710 [mlaB] (relation type not given).
- Adenosine/Inosine/Uridine is linked to the complex of B4966_06290 [bmpA] + B4966_06295 [nupC] + B4966_06305 [nupA] + B4966_06300 [nupB] (relation type not given).

[Genes]
- B4966_01435: tungsten ABC transporter substrate-binding protein [K05772]
- B4966_01425: ABC transporter permease [K05773]
- B4966_01430: ABC transporter ATP-binding protein [K06857; EC 7.3.2.6]
- B4966_03120: nitrate ABC transporter, permease protein [K15577]
- B4966_03125: nitrate ABC transporter ATP-binding protein [K15578; EC 7.3.2.4]
- B4966_14220: molybdate ABC transporter substrate-binding protein [K02020]
- B4966_14215: molybdenum ABC transporter permease subunit [K02018]
- B4966_14210: molybdenum ABC transporter ATP-binding protein [K02017; EC 7.3.2.5]
- B4966_09500: putative 2-aminoethylphosphonate ABC transporter substrate-binding protein [K02012]
- B4966_05295: Fe(3+) ABC transporter substrate-binding protein [K02012]
- B4966_08840: iron ABC transporter permease [K02011]
- B4966_09490: phosphonate ABC transporter permease [K02011]
- B4966_08845: ABC transporter ATP-binding protein [K02010; EC 7.2.2.7]
- B4966_09495: ABC transporter ATP-binding protein [K02010; EC 7.2.2.7]
- B4966_11715: hypothetical protein [K07323]
- B4966_07010: organic solvent ABC transporter substrate-binding protein [K02067]
- B4966_11725: outer membrane lipid asymmetry maintenance protein MlaD [K02067]
- B4966_07000: ABC transporter permease [K02066]
- B4966_11730: ABC transporter permease [K02066]
- B4966_11710: NTP-binding protein [K07122]
- B4966_07005: ABC transporter ATP-binding protein [K02065]
- B4966_11735: ABC transporter ATP-binding protein [K02065]
- B4966_06290: BMP family ABC transporter substrate-binding protein [K07335]
- B4966_06300: sugar ABC transporter permease [K23535]
- B4966_06295: ABC transporter permease [K23536]
- B4966_06305: ABC transporter [K23537]
- B4966_04520: phosphate-binding protein [K02040]
- B4966_04525: ABC transporter permease [K02037]
- B4966_04530: phosphate ABC transporter, permease protein PstA [K02038]
- B4966_04535: phosphate ABC transporter ATP-binding protein [K02036; EC 7.3.2.1]
- B4966_14675: amino acid ABC transporter substrate-binding protein [K09969]
- B4966_14680: amino acid ABC transporter permease [K09970]
- B4966_14685: amino acid ABC transporter permease [K09971]
- glnQ (B4966_14690): glutamine ABC transporter ATP-binding protein [K09972; EC 7.4.2.1]
- B4966_00835: amino acid ABC transporter substrate-binding protein [K01999]
- B4966_06275: hypothetical protein [K01999]
- B4966_02090: ABC transporter permease [K01999]
- B4966_01235: branched-chain amino acid ABC transporter substrate-binding protein [K01999]
- B4966_11500: hypothetical protein [K01999]
- B4966_12155: amino acid ABC transporter substrate-binding protein [K01999]
- B4966_02945: branched chain amino acid ABC transporter substrate-binding protein [K01999]
- B4966_14670: amino acid ABC transporter substrate-binding protein [K01999]
- B4966_02080: branched-chain amino acid ABC transporter permease [K01997]
- B4966_00845: branched-chain amino acid ABC transporter permease [K01997]
- B4966_01240: branched-chain amino acid ABC transporter permease [K01997]
- B4966_02940: branched-chain amino acid ABC transporter permease LivH [K01997]
- B4966_14660: amino acid ABC transporter permease [K01997]
- B4966_01245: metal-dependent hydrolase [K01995, K01998]
- B4966_14665: branched-chain amino acid ABC transporter permease [K01998]
- B4966_02085: branched-chain amino acid ABC transporter permease [K01998]
- B4966_00840: branched-chain amino acid ABC transporter permease [K01998]
- B4966_02935: branched-chain amino acid ABC transporter permease [K01998]
- B4966_02075: ABC transporter ATP-binding protein [K01995]
- B4966_02930: ABC transporter ATP-binding protein [K01995]
- B4966_14650: ABC transporter ATP-binding protein [K01995]
- B4966_14800: ABC transporter ATP-binding protein [K01995]
- B4966_14655: ABC transporter ATP-binding protein [K01996]
- B4966_14805: ABC transporter ATP-binding protein [K01996]
- B4966_02095: ABC transporter ATP-binding protein [K01996]
- B4966_01250: ABC transporter ATP-binding protein [K01996]
- B4966_02925: ABC transporter ATP-binding protein [K01996]
- B4966_02910: methionine ABC transporter substrate-binding protein [K02073]
- B4966_02915: metal ABC transporter permease [K02072]
- B4966_02920: methionine ABC transporter ATP-binding protein [K02071]
- B4966_04935: urea ABC transporter substrate-binding protein [K11959]
- B4966_04940: urea ABC transporter permease subunit UrtB [K11960]
- B4966_04945: urea ABC transporter permease subunit UrtC [K11961]
- B4966_04950: urea ABC transporter ATP-binding protein UrtD [K11962]
- B4966_08705: urea ABC transporter ATP-binding subunit UrtE [K11963]
- B4966_12820: hypothetical protein [K09690]
- B4966_12825: hypothetical protein [K09691; EC 7.5.2.14]
- B4966_05520: ABC transporter permease [K09808]
- B4966_05525: lipoprotein releasing system, ATP-binding protein [K09810; EC 7.6.2.-]
- B4966_13665: heme exporter protein CcmD [K02196]
- B4966_13670: heme ABC transporter permease [K02195]
- B4966_13675: heme exporter protein CcmB [K02194]
- B4966_13680: heme ABC transporter ATP-binding protein CcmA [K02193; EC 7.6.2.5]
- B4966_08400: LPS export ABC transporter permease LptF [K07091]
- B4966_08395: LPS export ABC transporter permease LptG [K11720]
- B4966_14315: LPS export ABC transporter ATP-binding protein [K06861; EC 7.5.2.5]
- B4966_05760: hypothetical protein [K19341]
- B4966_05765: copper ABC transporter ATP-binding protein [K19340]
- B4966_02855: cell division protein FtsX [K09811]
- B4966_02850: cell division ATP-binding protein FtsE [K09812]
- B4966_13410: lipid A export permease/ATP-binding protein MsbA [K11085; EC 7.5.2.6]
- B4966_00545: metal ABC transporter permease [K24821]
- B4966_02870: multidrug ABC transporter ATP-binding protein [K18893]
- B4966_14150: macrolide ABC transporter permease/ATP-binding protein MacB [K05685; EC 7.6.2.-]

[Compounds on the reference map, across all species]
Orthophosphate; L-Glutamate; D-Glucose; Heme; Manganese; Glycine; Zinc cation; L-Alanine; L-Lysine; L-Aspartate; Glutathione; Sulfate; L-Arginine; L-Glutamine; L-Serine; Copper; L-Ornithine; L-Phenylalanine; Urea; Nitrite; Sucrose; sn-Glycerol 3-phosphate; D-Fructose; Oligopeptide; Dipeptide; Choline; Glycerol; Biotin; D-Ribose; L-Leucine; Putrescine; L-Histidine; myo-Inositol; N-Acetyl-D-glucosamine; L-Proline; L-Amino acid; D-Mannose; Cobalt ion; D-Xylose; L-Valine; Cellobiose; L-Threonine; Maltose; Adenosine; Lactose; Nitrate; Taurine; Riboflavin; L-Arabinose; HCO3-; Nickel; Inosine; Uridine; Spermidine; Thiosulfate; Deoxyguanosine; D-Galacturonate; Lipopolysaccharide; Thiamine; Xylitol; Guanosine; Mannitol; L-Isoleucine; 5-Aminolevulinate; Pectate; Cytidine; Carnitine; L-Cystine; Raffinose; Erythritol; Deoxyuridine; Deoxyadenosine; Betaine; D-Sorbitol; D-Methionine; Phospholipid; Deoxycytidine; Choline sulfate; Cyclomaltodextrin; alpha,alpha-Trehalose; Orthophosphoric monoester; Hydroxyproline; Inositol 1-phosphate; 4-Trimethylammoniobutanoate; 4-Amino-5-hydroxymethyl-2-methylpyrimidine; Sodium cation; Cyanate; D-Allose; Phthalate; Xylobiose; Bacitracin; Chitobiose; Nopaline; D-Rhamnose; Xanthosine; Lipoprotein; Maltotriose; Maltodextrin; Oleandomycin; Isomaltotriose; Digalacturonate; 2-Aminoethylphosphonate; Galactose oligosaccharide; Methyl beta-D-galactoside; (E)-4-(Trimethylammonio)but-2-enoate; Octopine; Ciprofloxacin; Melibiose; Deoxyinosine; Vitamin B12; Fe(III)hydroxamate; Fe(III)dicitrate; Fe-enterobactin; Molybdate; Norfloxacin; Capsular polysaccharide; Lipo-oligosaccharide; Teichoic acid; Hemine; Sparfloxacin; Moxifloxacin; Polymyxin B; Colistin sulfate; Fe2+; Fe3+; Alkanesulfonate; Coelichelin; AI-2; Mannopine; Nickel(2+); N-Formyl-4-amino-5-aminomethyl-2-methylpyrimidine; alpha-1,5-L-Arabinobiose; alpha-1,5-L-Arabinotriose; alpha-1,5-L-Arabinotetraose; Aldotetraouronic acid; Tungstate; D-Galactofuranose; S-Methyl-L-cysteine; Maltotetraose
